A KEGG organism pathway
Organism: Bosea sp. PAMC 26642 (Prokaryotes > Bacteria > Alphaproteobacteria > Allobosea)
Derived from the reference map by orthology, which does not show that the pathway is active here.

Reactions
1-Acyl-sn-glycerol 3-phosphate => Phosphatidate. Phosphatidate + CoA <=> 1-Acyl-sn-glycerol 3-phosphate + Acyl-CoA (R02241, EC 2.3.1.51). Catalysed by 1-acyl-sn-glycerol-3-phosphate acyltransferase: AXW83_17375.
Glycerol => sn-Glycerol 3-phosphate. ATP + Glycerol <=> ADP + sn-Glycerol 3-phosphate (R00847, EC 2.7.1.30). Catalysed by glycerol kinase: AXW83_03195.
Acyl phosphate + sn-Glycerol 3-phosphate => 1-Acyl-sn-glycerol 3-phosphate. Acyl phosphate + sn-Glycerol 3-phosphate <=> 1-Acyl-sn-glycerol 3-phosphate + Orthophosphate (R12241, EC 2.3.1.275). Catalysed by acyl phosphate:glycerol-3-phosphate acyltransferase: AXW83_05535.
Glycerone => Glycerone phosphate. Phosphoenolpyruvate + Glycerone <=> Pyruvate + Glycerone phosphate (R01012, EC 2.7.1.121). Catalysed by phosphoenolpyruvate---glycerone phosphotransferase subunit DhaK: AXW83_15505, AXW83_15680; phosphoenolpyruvate---glycerone phosphotransferase subunit DhaL: AXW83_15500, AXW83_15675.
D-Glyceraldehyde <=> D-Glycerate. D-Glyceraldehyde + NAD+ + H2O <=> D-Glycerate + NADH + H+ (R01752, EC 1.2.1.3). Catalysed by aldehyde dehydrogenase (NAD+): AXW83_12410.
D-Glycerate => 2-Phospho-D-glycerate. D-Glycerate + ATP <=> 2-Phospho-D-glycerate + ADP (R08572, EC 2.7.1.165). Catalysed by glycerate 2-kinase: AXW83_16790.
Acyl-[acyl-carrier protein] => Acyl phosphate. Acyl-[acyl-carrier protein] + Orthophosphate <=> Acyl phosphate + Acyl-carrier protein (R12240, EC 2.3.1.274). Catalysed by phosphate acyltransferase: AXW83_03825.

Name of this pathway: Glycerolipid metabolism - Bosea sp. PAMC 26642
KEGG pathway bop00561
Class: Metabolism > Lipid metabolism
